Valine, leucine and isoleucine biosynthesis in Arsenicicoccus cauae
Subsystem of 2663847.3 (emmamglass/ProbioticsAndWomensHealth), a genome-scale metabolic model of Arsenicicoccus cauae. It holds 15 reactions and 7 genes.
The model file names no subsystems; reactions are grouped by the subsystem or pathway that their identifiers have in BiGG, VMH, KEGG or MetaCyc, so a group may be only a fragment of its pathway.
Identifiers like ars:ADJ73_15390 are KEGG genes, often of other species, which seem to stand in for this genome's matching genes.

1. (S)-2-acetolactate pyruvate-lyase (carboxylating) (rxn30334_c), EC 2.2.1.6, 4.1.3.18
   2 Pyruvate + H+ -> CO2 + (2S)-2-hydroxy-2-methyl-3-oxobutanoate  (cytosol)
   Genes: ars:ADJ73_15390 or ars:ADJ73_15395

2. (R)-2,3-Dihydroxy-3-methylbutanoate:NADP+ oxidoreductase (isomerizing) (rxn35351_c), EC 1.1.1.86
   NADPH + H+ + (2S)-2-hydroxy-2-methyl-3-oxobutanoate <-> (2R)-2,3-dihydroxy-3-methylbutanoate + NADP  (cytosol)
   Genes: ars:ADJ73_15385

3. (S)-2-Acetolactate methylmutase (rxn32500_c), EC 1.1.1.86, 5.4.99.3
   (2S)-2-hydroxy-2-methyl-3-oxobutanoate <-> 2-Oxo-3-hydroxyisovalerate  (cytosol)
   Genes: ars:ADJ73_15385

4. (R)-2,3-Dihydroxy-3-methylbutanoate:NADP+ oxidoreductase (rxn31783_c), EC 1.1.1.86
   NADP + 2,3-Dihydroxy-isovalerate <-> NADPH + H+ + 2-Oxo-3-hydroxyisovalerate  (cytosol)
   Genes: ars:ADJ73_15385

5. (R)-2-Methylmalate Hydro-Lyase (rxn32196_c), EC 4.2.1.35
   D-Citramalate <-> H2O + Citraconate  (cytosol)
   Genes: ars:ADJ73_15170 or ars:ADJ73_15165

6. 2-methylmaleate hydratase (rxn33387_c)
   Citraconate + H2O <-> D-erythro-3-Methylmalate  (cytosol)
   Genes: ars:ADJ73_15170 or ars:ADJ73_15165

7. (2R,3S)-3-methylmalate:NAD+ oxidoreductase (rxn32091_c), EC 1.1.1.85
   NAD + D-erythro-3-Methylmalate -> NADH + CO2 + 2-Oxobutyrate  (cytosol)
   Genes: ars:ADJ73_15290

8. Acetolactate Synthase (rxn27667_c), EC 2.2.1.6
   Pyruvate + H+ + 2-Oxobutyrate <-> CO2 + 2-Aceto-2-hydroxybutanoate  (cytosol)
   Genes: ars:ADJ73_15390 or ars:ADJ73_15395

9. (S)-2-Aceto-2-hydroxybutanoate:NADP+ oxidoreductase (isomerizing) (rxn32798_c), EC 1.1.1.86, 5.4.99.3
   2-Aceto-2-hydroxybutanoate <-> (R)-3-Hydroxy-3-methyl-2-oxopentanoate  (cytosol)
   Genes: ars:ADJ73_15385

10. (R)-2,3-Dihydroxy-3-methylpentanoate:NADP+ oxidoreductase (rxn31982_c), EC 1.1.1.86
   2,3-Dihydroxy-3-methylvalerate + NADP <-> NADPH + H+ + (R)-3-Hydroxy-3-methyl-2-oxopentanoate  (cytosol)
   Genes: ars:ADJ73_15385

11. Isopropylmalate Isomerase (rxn33015_c), EC 4.2.1.33
   3-Isopropylmalate <-> H2O + 2-Isopropylmaleate  (cytosol)
   Genes: ars:ADJ73_15170 or ars:ADJ73_15165

12. Isopropylmalate Isomerase (rxn27543_c), EC 4.2.1.33
   2-Isopropylmalate <-> 2-Isopropylmaleate + H2O  (cytosol)
   Genes: ars:ADJ73_15170 or ars:ADJ73_15165

13. 2-Isopropylmalate Synthase (rxn30151_c), EC 2.3.3.13, 4.1.3.12
   3-Methyl-2-oxobutanoate + H2O + Acetyl-CoA -> CoA + H+ + 2-Isopropylmalate  (cytosol)
   Genes: ars:ADJ73_15250

14. (2R,3S)-3-isopropylmalate:NAD+ oxidoreductase (rxn37956_c), EC 1.1.1.85
   NAD + 3-Isopropylmalate <-> 2-isopropyl-3-oxosuccinate + NADH + H+  (cytosol)
   Genes: ars:ADJ73_15290

15. (R)-2,3-Dihydroxy-3-methylpentanoate hydro-lyase (rxn03437_c), EC 4.2.1.9
   2,3-Dihydroxy-3-methylvalerate -> H2O + 3MOP  (cytosol)

Genes: ars:ADJ73_15390, ars:ADJ73_15395, ars:ADJ73_15170, ars:ADJ73_15165, ars:ADJ73_15250, ars:ADJ73_15290, ars:ADJ73_15385